MapMan bin: Cellular respiration > oxidative phosphorylation > ATP synthase complex > peripheral MF1 subcomplex > subunit gamma
Species: Coffea canephora
Database: MapMan bin assignment (PLAZA 5.0)
Identifier: 2.4.6.2.3
Parent bin: Cellular respiration > oxidative phosphorylation > ATP synthase complex > peripheral MF1 subcomplex

Genes assigned to this bin (1):
- Cc03_g13130
